# LOC105174708 targets (part 2 of 2)

Organism: Sesamum indicum
Source: PlantRegMap
Method: promoter scan with the factor's binding motif, no further support

Genes with the motif in their promoter, continued:
LOC105167768, LOC105167773, LOC105167781, LOC105167783, LOC105167784, LOC105167787, LOC105167789, LOC105167795, LOC105167796, LOC105167811, LOC105167827, LOC105167829, LOC105167841, LOC105167843, LOC105167848, LOC105167853, LOC105167855, LOC105167857, LOC105167858, LOC105167865, LOC105167903, LOC105167911, LOC105167913, LOC105167918, LOC105167920,
LOC105167921, LOC105167928, LOC105167934, LOC105167939, LOC105167946, LOC105167956, LOC105167960, LOC105167964, LOC105167967, LOC105167971, LOC105167975, LOC105167984, LOC105167985, LOC105167997, LOC105168008, LOC105168015, LOC105168018, LOC105168019, LOC105168029, LOC105168032, LOC105168042, LOC105168045, LOC105168048, LOC105168049, LOC105168050,
LOC105168051, LOC105168052, LOC105168053, LOC105168076, LOC105168083, LOC105168087, LOC105168095, LOC105168098, LOC105168104, LOC105168107, LOC105168109, LOC105168112, LOC105168115, LOC105168121, LOC105168132, LOC105168136, LOC105168144, LOC105168148, LOC105168149, LOC105168151, LOC105168154, LOC105168161, LOC105168162, LOC105168169, LOC105168174,
LOC105168184, LOC105168197, LOC105168207, LOC105168211, LOC105168214, LOC105168218, LOC105168220, LOC105168224, LOC105168228, LOC105168229, LOC105168237, LOC105168238, LOC105168246, LOC105168248, LOC105168250, LOC105168251, LOC105168256, LOC105168258, LOC105168261, LOC105168266, LOC105168271, LOC105168282, LOC105168287, LOC105168289, LOC105168301,
LOC105168303, LOC105168305, LOC105168310, LOC105168321, LOC105168323, LOC105168329, LOC105168331, LOC105168332, LOC105168335, LOC105168349, LOC105168358, LOC105168360, LOC105168363, LOC105168367, LOC105168370, LOC105168372, LOC105168373, LOC105168379, LOC105168380, LOC105168384, LOC105168389, LOC105168392, LOC105168393, LOC105168402, LOC105168415,
LOC105168417, LOC105168420, LOC105168425, LOC105168429, LOC105168430, LOC105168432, LOC105168435, LOC105168436, LOC105168438, LOC105168440, LOC105168442, LOC105168444, LOC105168450, LOC105168453, LOC105168459, LOC105168460, LOC105168461, LOC105168462, LOC105168468, LOC105168472, LOC105168474, LOC105168479, LOC105168480, LOC105168492, LOC105168496,
LOC105168512, LOC105168514, LOC105168518, LOC105168524, LOC105168531, LOC105168539, LOC105168542, LOC105168549, LOC105168557, LOC105168559, LOC105168574, LOC105168598, LOC105168612, LOC105168624, LOC105168643, LOC105168644, LOC105168653, LOC105168654, LOC105168662, LOC105168667, LOC105168674, LOC105168675, LOC105168687, LOC105168689, LOC105168690,
LOC105168691, LOC105168732, LOC105168736, LOC105168738, LOC105168742, LOC105168745, LOC105168747, LOC105168750, LOC105168753, LOC105168755, LOC105168771, LOC105168772, LOC105168782, LOC105168789, LOC105168790, LOC105168805, LOC105168815, LOC105168817, LOC105168840, LOC105168844, LOC105168847, LOC105168851, LOC105168860, LOC105168872, LOC105168883,
LOC105168884, LOC105168885, LOC105168892, LOC105168894, LOC105168895, LOC105168896, LOC105168906, LOC105168908, LOC105168914, LOC105168915, LOC105168919, LOC105168924, LOC105168929, LOC105168930, LOC105168932, LOC105168934, LOC105168935, LOC105168936, LOC105168938, LOC105168941, LOC105168946, LOC105168958, LOC105168960, LOC105168963, LOC105168971,
LOC105168982, LOC105168985, LOC105168986, LOC105168988, LOC105168991, LOC105168998, LOC105169002, LOC105169004, LOC105169005, LOC105169009, LOC105169012, LOC105169024, LOC105169030, LOC105169051, LOC105169059, LOC105169062, LOC105169067, LOC105169070, LOC105169071, LOC105169081, LOC105169093, LOC105169098, LOC105169109, LOC105169126, LOC105169127,
LOC105169129, LOC105169146, LOC105169152, LOC105169153, LOC105169163, LOC105169166, LOC105169168, LOC105169190, LOC105169193, LOC105169194, LOC105169195, LOC105169206, LOC105169211, LOC105169213, LOC105169221, LOC105169224, LOC105169225, LOC105169228, LOC105169229, LOC105169234, LOC105169238, LOC105169250, LOC105169251, LOC105169265, LOC105169266,
LOC105169270, LOC105169272, LOC105169278, LOC105169282, LOC105169284, LOC105169289, LOC105169295, LOC105169306, LOC105169307, LOC105169310, LOC105169314, LOC105169316, LOC105169318, LOC105169319, LOC105169324, LOC105169328, LOC105169340, LOC105169345, LOC105169348, LOC105169363, LOC105169365, LOC105169370, LOC105169376, LOC105169389, LOC105169390,
LOC105169395, LOC105169397, LOC105169406, LOC105169410, LOC105169411, LOC105169412, LOC105169418, LOC105169426, LOC105169427, LOC105169435, LOC105169436, LOC105169441, LOC105169445, LOC105169447, LOC105169457, LOC105169471, LOC105169476, LOC105169507, LOC105169509, LOC105169516, LOC105169517, LOC105169520, LOC105169525, LOC105169534, LOC105169540,
LOC105169541, LOC105169545, LOC105169546, LOC105169550, LOC105169559, LOC105169566, LOC105169573, LOC105169575, LOC105169576, LOC105169578, LOC105169583, LOC105169587, LOC105169597, LOC105169604, LOC105169605, LOC105169614, LOC105169617, LOC105169619, LOC105169624, LOC105169627, LOC105169632, LOC105169635, LOC105169637, LOC105169640, LOC105169653,
LOC105169657, LOC105169658, LOC105169660, LOC105169673, LOC105169674, LOC105169675, LOC105169678, LOC105169679, LOC105169682, LOC105169689, LOC105169691, LOC105169694, LOC105169695, LOC105169696, LOC105169697, LOC105169698, LOC105169702, LOC105169707, LOC105169710, LOC105169722, LOC105169723, LOC105169736, LOC105169746, LOC105169750, LOC105169753,
LOC105169757, LOC105169761, LOC105169766, LOC105169771, LOC105169773, LOC105169774, LOC105169778, LOC105169790, LOC105169795, LOC105169800, LOC105169805, LOC105169808, LOC105169809, LOC105169810, LOC105169811, LOC105169817, LOC105169818, LOC105169821, LOC105169825, LOC105169829, LOC105169843, LOC105169844, LOC105169847, LOC105169852, LOC105169854,
LOC105169862, LOC105169863, LOC105169867, LOC105169874, LOC105169880, LOC105169889, LOC105169895, LOC105169896, LOC105169904, LOC105169905, LOC105169909, LOC105169910, LOC105169915, LOC105169917, LOC105169921, LOC105169922, LOC105169930, LOC105169932, LOC105169934, LOC105169937, LOC105169938, LOC105169943, LOC105169945, LOC105169960, LOC105169983,
LOC105169987, LOC105170009, LOC105170013, LOC105170017, LOC105170025, LOC105170026, LOC105170029, LOC105170031, LOC105170042, LOC105170049, LOC105170050, LOC105170051, LOC105170055, LOC105170061, LOC105170069, LOC105170070, LOC105170072, LOC105170074, LOC105170075, LOC105170087, LOC105170088, LOC105170093, LOC105170096, LOC105170098, LOC105170103,
LOC105170117, LOC105170119, LOC105170120, LOC105170122, LOC105170130, LOC105170132, LOC105170135, LOC105170148, LOC105170149, LOC105170160, LOC105170167, LOC105170168, LOC105170201, LOC105170202, LOC105170222, LOC105170226, LOC105170238, LOC105170240, LOC105170243, LOC105170244, LOC105170251, LOC105170253, LOC105170255, LOC105170259, LOC105170265,
LOC105170270, LOC105170271, LOC105170274, LOC105170287, LOC105170290, LOC105170293, LOC105170301, LOC105170311, LOC105170312, LOC105170314, LOC105170315, LOC105170331, LOC105170340, LOC105170345, LOC105170350, LOC105170361, LOC105170366, LOC105170379, LOC105170380, LOC105170381, LOC105170387, LOC105170388, LOC105170389, LOC105170400, LOC105170404,
LOC105170416, LOC105170417, LOC105170418, LOC105170427, LOC105170435, LOC105170441, LOC105170452, LOC105170457, LOC105170475, LOC105170496, LOC105170500, LOC105170503, LOC105170505, LOC105170506, LOC105170511, LOC105170514, LOC105170516, LOC105170520, LOC105170525, LOC105170530, LOC105170540, LOC105170550, LOC105170554, LOC105170562, LOC105170567,
LOC105170589, LOC105170593, LOC105170602, LOC105170609, LOC105170615, LOC105170620, LOC105170623, LOC105170626, LOC105170627, LOC105170628, LOC105170631, LOC105170643, LOC105170644, LOC105170645, LOC105170650, LOC105170661, LOC105170668, LOC105170670, LOC105170672, LOC105170680, LOC105170681, LOC105170687, LOC105170694, LOC105170698, LOC105170701,
LOC105170704, LOC105170710, LOC105170711, LOC105170712, LOC105170720, LOC105170721, LOC105170724, LOC105170726, LOC105170729, LOC105170737, LOC105170738, LOC105170745, LOC105170748, LOC105170770, LOC105170771, LOC105170773, LOC105170785, LOC105170786, LOC105170790, LOC105170796, LOC105170797, LOC105170799, LOC105170802, LOC105170808, LOC105170813,
LOC105170816, LOC105170828, LOC105170831, LOC105170834, LOC105170842, LOC105170843, LOC105170845, LOC105170849, LOC105170854, LOC105170857, LOC105170864, LOC105170873, LOC105170895, LOC105170903, LOC105170905, LOC105170907, LOC105170911, LOC105170914, LOC105170918, LOC105170929, LOC105170930, LOC105170932, LOC105170935, LOC105170938, LOC105170940,
LOC105170944, LOC105170946, LOC105170952, LOC105170953, LOC105170955, LOC105170957, LOC105170965, LOC105170972, LOC105170979, LOC105170990, LOC105170991, LOC105170994, LOC105170999, LOC105171001, LOC105171003, LOC105171004, LOC105171007, LOC105171008, LOC105171013, LOC105171021, LOC105171033, LOC105171036, LOC105171042, LOC105171045, LOC105171049,
LOC105171055, LOC105171071, LOC105171077, LOC105171086, LOC105171091, LOC105171094, LOC105171095, LOC105171100, LOC105171108, LOC105171118, LOC105171123, LOC105171126, LOC105171129, LOC105171130, LOC105171137, LOC105171143, LOC105171145, LOC105171154, LOC105171156, LOC105171173, LOC105171189, LOC105171190, LOC105171203, LOC105171210, LOC105171216,
LOC105171223, LOC105171224, LOC105171228, LOC105171251, LOC105171256, LOC105171258, LOC105171259, LOC105171262, LOC105171276, LOC105171280, LOC105171282, LOC105171285, LOC105171286, LOC105171287, LOC105171289, LOC105171298, LOC105171302, LOC105171307, LOC105171309, LOC105171313, LOC105171319, LOC105171339, LOC105171345, LOC105171347, LOC105171349,
LOC105171355, LOC105171358, LOC105171360, LOC105171366, LOC105171367, LOC105171376, LOC105171378, LOC105171380, LOC105171383, LOC105171396, LOC105171401, LOC105171402, LOC105171403, LOC105171404, LOC105171406, LOC105171407, LOC105171409, LOC105171418, LOC105171421, LOC105171422, LOC105171438, LOC105171448, LOC105171456, LOC105171459, LOC105171481,
LOC105171489, LOC105171491, LOC105171492, LOC105171497, LOC105171503, LOC105171508, LOC105171509, LOC105171526, LOC105171532, LOC105171535, LOC105171542, LOC105171545, LOC105171547, LOC105171555, LOC105171559, LOC105171585, LOC105171586, LOC105171587, LOC105171606, LOC105171607, LOC105171608, LOC105171609, LOC105171611, LOC105171612, LOC105171616,
LOC105171629, LOC105171636, LOC105171642, LOC105171645, LOC105171650, LOC105171656, LOC105171662, LOC105171666, LOC105171672, LOC105171676, LOC105171683, LOC105171688, LOC105171694, LOC105171698, LOC105171705, LOC105171707, LOC105171708, LOC105171709, LOC105171713, LOC105171714, LOC105171716, LOC105171717, LOC105171719, LOC105171733, LOC105171756,
LOC105171759, LOC105171768, LOC105171770, LOC105171774, LOC105171776, LOC105171784, LOC105171785, LOC105171801, LOC105171808, LOC105171819, LOC105171826, LOC105171828, LOC105171835, LOC105171839, LOC105171858, LOC105171861, LOC105171873, LOC105171874, LOC105171888, LOC105171891, LOC105171900, LOC105171905, LOC105171908, LOC105171914, LOC105171917,
LOC105171921, LOC105171927, LOC105171944, LOC105171949, LOC105171964, LOC105171965, LOC105171983, LOC105171984, LOC105172000, LOC105172003, LOC105172010, LOC105172014, LOC105172026, LOC105172040, LOC105172053, LOC105172054, LOC105172055, LOC105172062, LOC105172064, LOC105172065, LOC105172069, LOC105172070, LOC105172071, LOC105172073, LOC105172084,
LOC105172085, LOC105172088, LOC105172104, LOC105172117, LOC105172140, LOC105172141, LOC105172146, LOC105172147, LOC105172148, LOC105172152, LOC105172157, LOC105172166, LOC105172169, LOC105172171, LOC105172183, LOC105172186, LOC105172188, LOC105172189, LOC105172207, LOC105172219, LOC105172224, LOC105172246, LOC105172252, LOC105172254, LOC105172256,
LOC105172262, LOC105172268, LOC105172270, LOC105172271, LOC105172277, LOC105172281, LOC105172289, LOC105172294, LOC105172298, LOC105172300, LOC105172302, LOC105172306, LOC105172329, LOC105172331, LOC105172332, LOC105172338, LOC105172342, LOC105172347, LOC105172359, LOC105172363, LOC105172366, LOC105172371, LOC105172375, LOC105172376, LOC105172383,
LOC105172404, LOC105172412, LOC105172413, LOC105172415, LOC105172416, LOC105172418, LOC105172419, LOC105172420, LOC105172421, LOC105172428, LOC105172430, LOC105172437, LOC105172446, LOC105172454, LOC105172456, LOC105172462, LOC105172477, LOC105172482, LOC105172485, LOC105172489, LOC105172493, LOC105172519, LOC105172522, LOC105172547, LOC105172552,
LOC105172557, LOC105172558, LOC105172564, LOC105172568, LOC105172577, LOC105172581, LOC105172583, LOC105172590, LOC105172596, LOC105172601, LOC105172604, LOC105172607, LOC105172623, LOC105172624, LOC105172637, LOC105172638, LOC105172654, LOC105172655, LOC105172656, LOC105172659, LOC105172661, LOC105172662, LOC105172667, LOC105172673, LOC105172696,
LOC105172711, LOC105172712, LOC105172716, LOC105172721, LOC105172730, LOC105172732, LOC105172733, LOC105172734, LOC105172736, LOC105172737, LOC105172745, LOC105172750, LOC105172755, LOC105172758, LOC105172767, LOC105172781, LOC105172791, LOC105172797, LOC105172807, LOC105172821, LOC105172847, LOC105172857, LOC105172859, LOC105172863, LOC105172880,
LOC105172882, LOC105172883, LOC105172884, LOC105172893, LOC105172894, LOC105172898, LOC105172900, LOC105172903, LOC105172904, LOC105172905, LOC105172912, LOC105172914, LOC105172916, LOC105172919, LOC105172920, LOC105172925, LOC105172960, LOC105172963, LOC105172967, LOC105172969, LOC105172970, LOC105172973, LOC105172979, LOC105172995, LOC105172996,
LOC105173003, LOC105173006, LOC105173011, LOC105173020, LOC105173027, LOC105173038, LOC105173040, LOC105173050, LOC105173052, LOC105173058, LOC105173059, LOC105173062, LOC105173067, LOC105173068, LOC105173069, LOC105173078, LOC105173080, LOC105173097, LOC105173101, LOC105173104, LOC105173108, LOC105173110, LOC105173111, LOC105173112, LOC105173121,
LOC105173122, LOC105173131, LOC105173133, LOC105173136, LOC105173160, LOC105173163, LOC105173167, LOC105173188, LOC105173189, LOC105173194, LOC105173195, LOC105173196, LOC105173199, LOC105173207, LOC105173216, LOC105173217, LOC105173218, LOC105173222, LOC105173227, LOC105173237, LOC105173240, LOC105173244, LOC105173246, LOC105173249, LOC105173253,
LOC105173258, LOC105173272, LOC105173273, LOC105173276, LOC105173277, LOC105173281, LOC105173285, LOC105173287, LOC105173296, LOC105173298, LOC105173300, LOC105173304, LOC105173311, LOC105173315, LOC105173328, LOC105173336, LOC105173351, LOC105173354, LOC105173355, LOC105173358, LOC105173369, LOC105173372, LOC105173384, LOC105173393, LOC105173399,
LOC105173407, LOC105173414, LOC105173415, LOC105173421, LOC105173423, LOC105173431, LOC105173437, LOC105173448, LOC105173452, LOC105173453, LOC105173456, LOC105173460, LOC105173471, LOC105173475, LOC105173480, LOC105173488, LOC105173491, LOC105173495, LOC105173499, LOC105173500, LOC105173503, LOC105173507, LOC105173508, LOC105173513, LOC105173514,
LOC105173518, LOC105173520, LOC105173535, LOC105173545, LOC105173561, LOC105173565, LOC105173566, LOC105173580, LOC105173583, LOC105173587, LOC105173598, LOC105173605, LOC105173607, LOC105173608, LOC105173610, LOC105173611, LOC105173614, LOC105173622, LOC105173628, LOC105173631, LOC105173634, LOC105173635, LOC105173638, LOC105173641, LOC105173643,
LOC105173647, LOC105173655, LOC105173671, LOC105173677, LOC105173682, LOC105173686, LOC105173692, LOC105173694, LOC105173704, LOC105173705, LOC105173726, LOC105173739, LOC105173745, LOC105173753, LOC105173755, LOC105173758, LOC105173759, LOC105173760, LOC105173766, LOC105173771, LOC105173774, LOC105173779, LOC105173781, LOC105173788, LOC105173811,
LOC105173852, LOC105173862, LOC105173866, LOC105173868, LOC105173871, LOC105173884, LOC105173887, LOC105173889, LOC105173890, LOC105173904, LOC105173906, LOC105173912, LOC105173918, LOC105173920, LOC105173922, LOC105173929, LOC105173934, LOC105173935, LOC105173953, LOC105173960, LOC105173973, LOC105173986, LOC105173998, LOC105174000, LOC105174012,
LOC105174014, LOC105174015, LOC105174023, LOC105174025, LOC105174028, LOC105174031, LOC105174033, LOC105174034, LOC105174035, LOC105174046, LOC105174050, LOC105174069, LOC105174077, LOC105174083, LOC105174084, LOC105174098, LOC105174108, LOC105174113, LOC105174116, LOC105174137, LOC105174139, LOC105174144, LOC105174151, LOC105174154, LOC105174161,
LOC105174168, LOC105174169, LOC105174180, LOC105174185, LOC105174192, LOC105174202, LOC105174227, LOC105174237, LOC105174248, LOC105174249, LOC105174264, LOC105174280, LOC105174290, LOC105174291, LOC105174298, LOC105174303, LOC105174328, LOC105174329, LOC105174331, LOC105174333, LOC105174345, LOC105174363, LOC105174365, LOC105174371, LOC105174389,
LOC105174390, LOC105174391, LOC105174392, LOC105174395, LOC105174411, LOC105174413, LOC105174415, LOC105174424, LOC105174436, LOC105174437, LOC105174439, LOC105174441, LOC105174442, LOC105174443, LOC105174454, LOC105174456, LOC105174459, LOC105174463, LOC105174472, LOC105174475, LOC105174478, LOC105174481, LOC105174488, LOC105174490, LOC105174502,
LOC105174510, LOC105174511, LOC105174516, LOC105174533, LOC105174535, LOC105174548, LOC105174551, LOC105174554, LOC105174556, LOC105174557, LOC105174559, LOC105174571, LOC105174576, LOC105174585, LOC105174599, LOC105174601, LOC105174605, LOC105174610, LOC105174613, LOC105174617, LOC105174622, LOC105174624, LOC105174633, LOC105174634, LOC105174642,
LOC105174646, LOC105174656, LOC105174661, LOC105174664, LOC105174682, LOC105174683, LOC105174684, LOC105174687, LOC105174688, LOC105174696, LOC105174697, LOC105174699, LOC105174724, LOC105174727, LOC105174750, LOC105174755, LOC105174761, LOC105174767, LOC105174772, LOC105174774, LOC105174775, LOC105174778, LOC105174782, LOC105174786, LOC105174787,
LOC105174790, LOC105174791, LOC105174793, LOC105174799, LOC105174811, LOC105174814, LOC105174816, LOC105174823, LOC105174844, LOC105174852, LOC105174853, LOC105174856, LOC105174861, LOC105174866, LOC105174867, LOC105174869, LOC105174870, LOC105174874, LOC105174898, LOC105174905, LOC105174912, LOC105174917, LOC105174918, LOC105174920, LOC105174922,
LOC105174930, LOC105174931, LOC105174935, LOC105174939, LOC105174940, LOC105174942, LOC105174948, LOC105174950, LOC105174951, LOC105174969, LOC105174979, LOC105174987, LOC105174994, LOC105174998, LOC105174999, LOC105175009, LOC105175012, LOC105175018, LOC105175019, LOC105175023, LOC105175025, LOC105175026, LOC105175028, LOC105175063, LOC105175068,
LOC105175083, LOC105175102, LOC105175110, LOC105175127, LOC105175137, LOC105175140, LOC105175145, LOC105175158, LOC105175163, LOC105175177, LOC105175184, LOC105175196, LOC105175198, LOC105175199, LOC105175207, LOC105175209, LOC105175213, LOC105175215, LOC105175217, LOC105175221, LOC105175225, LOC105175228, LOC105175230, LOC105175238, LOC105175239,
LOC105175240, LOC105175242, LOC105175248, LOC105175251, LOC105175277, LOC105175286, LOC105175289, LOC105175299, LOC105175303, LOC105175305, LOC105175309, LOC105175312, LOC105175325, LOC105175331, LOC105175336, LOC105175337, LOC105175339, LOC105175340, LOC105175346, LOC105175347, LOC105175348, LOC105175350, LOC105175357, LOC105175362, LOC105175372,
LOC105175377, LOC105175380, LOC105175381, LOC105175399, LOC105175400, LOC105175401, LOC105175407, LOC105175415, LOC105175420, LOC105175427, LOC105175440, LOC105175441, LOC105175442, LOC105175444, LOC105175445, LOC105175446, LOC105175456, LOC105175471, LOC105175473, LOC105175474, LOC105175479, LOC105175496, LOC105175506, LOC105175509, LOC105175515,
LOC105175517, LOC105175518, LOC105175519, LOC105175520, LOC105175523, LOC105175533, LOC105175539, LOC105175540, LOC105175542, LOC105175546, LOC105175551, LOC105175553, LOC105175558, LOC105175563, LOC105175569, LOC105175572, LOC105175577, LOC105175582, LOC105175586, LOC105175587, LOC105175594, LOC105175600, LOC105175601, LOC105175603, LOC105175621,
LOC105175630, LOC105175648, LOC105175664, LOC105175665, LOC105175667, LOC105175676, LOC105175680, LOC105175682, LOC105175692, LOC105175693, LOC105175701, LOC105175724, LOC105175727, LOC105175729, LOC105175731, LOC105175739, LOC105175746, LOC105175754, LOC105175756, LOC105175758, LOC105175760, LOC105175765, LOC105175771, LOC105175774, LOC105175776,
LOC105175782, LOC105175784, LOC105175786, LOC105175793, LOC105175797, LOC105175799, LOC105175804, LOC105175809, LOC105175810, LOC105175812, LOC105175813, LOC105175819, LOC105175822, LOC105175828, LOC105175831, LOC105175832, LOC105175834, LOC105175836, LOC105175837, LOC105175840, LOC105175863, LOC105175873, LOC105175879, LOC105175881, LOC105175889,
LOC105175890, LOC105175893, LOC105175904, LOC105175910, LOC105175920, LOC105175921, LOC105175925, LOC105175929, LOC105175934, LOC105175938, LOC105175950, LOC105175954, LOC105175975, LOC105175976, LOC105175981, LOC105175987, LOC105176006, LOC105176008, LOC105176010, LOC105176014, LOC105176032, LOC105176038, LOC105176041, LOC105176042, LOC105176063,
LOC105176065, LOC105176070, LOC105176071, LOC105176078, LOC105176084, LOC105176088, LOC105176101, LOC105176102, LOC105176111, LOC105176112, LOC105176114, LOC105176116, LOC105176124, LOC105176128, LOC105176130, LOC105176137, LOC105176138, LOC105176144, LOC105176154, LOC105176161, LOC105176166, LOC105176181, LOC105176182, LOC105176186, LOC105176193,
LOC105176200, LOC105176203, LOC105176209, LOC105176210, LOC105176213, LOC105176216, LOC105176217, LOC105176219, LOC105176220, LOC105176224, LOC105176233, LOC105176242, LOC105176261, LOC105176262, LOC105176269, LOC105176272, LOC105176273, LOC105176280, LOC105176282, LOC105176299, LOC105176301, LOC105176304, LOC105176315, LOC105176316, LOC105176317,
LOC105176319, LOC105176321, LOC105176326, LOC105176338, LOC105176340, LOC105176345, LOC105176349, LOC105176352, LOC105176355, LOC105176358, LOC105176375, LOC105176376, LOC105176383, LOC105176388, LOC105176389, LOC105176401, LOC105176402, LOC105176407, LOC105176410, LOC105176425, LOC105176426, LOC105176430, LOC105176437, LOC105176441, LOC105176445,
LOC105176449, LOC105176460, LOC105176470, LOC105176475, LOC105176476, LOC105176478, LOC105176479, LOC105176480, LOC105176485, LOC105176491, LOC105176502, LOC105176506, LOC105176507, LOC105176511, LOC105176513, LOC105176524, LOC105176526, LOC105176528, LOC105176532, LOC105176540, LOC105176546, LOC105176549, LOC105176551, LOC105176564, LOC105176572,
LOC105176577, LOC105176579, LOC105176585, LOC105176608, LOC105176618, LOC105176637, LOC105176642, LOC105176663, LOC105176670, LOC105176673, LOC105176680, LOC105176685, LOC105176706, LOC105176710, LOC105176718, LOC105176719, LOC105176720, LOC105176728, LOC105176730, LOC105176738, LOC105176747, LOC105176751, LOC105176752, LOC105176757, LOC105176759,
LOC105176763, LOC105176766, LOC105176769, LOC105176775, LOC105176776, LOC105176780, LOC105176803, LOC105176805, LOC105176807, LOC105176809, LOC105176811, LOC105176818, LOC105176819, LOC105176823, LOC105176828, LOC105176829, LOC105176830, LOC105176839, LOC105176846, LOC105176847, LOC105176849, LOC105176862, LOC105176865, LOC105176876, LOC105176878,
LOC105176884, LOC105176904, LOC105176910, LOC105176912, LOC105176933, LOC105176935, LOC105176937, LOC105176947, LOC105176964, LOC105176975, LOC105176976, LOC105176978, LOC105176979, LOC105176986, LOC105176988, LOC105176989, LOC105177006, LOC105177008, LOC105177009, LOC105177019, LOC105177026, LOC105177032, LOC105177038, LOC105177050, LOC105177055,
LOC105177076, LOC105177079, LOC105177086, LOC105177089, LOC105177092, LOC105177103, LOC105177104, LOC105177107, LOC105177109, LOC105177117, LOC105177125, LOC105177134, LOC105177137, LOC105177146, LOC105177148, LOC105177150, LOC105177153, LOC105177155, LOC105177158, LOC105177165, LOC105177178, LOC105177179, LOC105177181, LOC105177183, LOC105177188,
LOC105177205, LOC105177220, LOC105177230, LOC105177233, LOC105177237, LOC105177240, LOC105177244, LOC105177245, LOC105177247, LOC105177249, LOC105177250, LOC105177251, LOC105177252, LOC105177254, LOC105177260, LOC105177267, LOC105177269, LOC105177279, LOC105177280, LOC105177290, LOC105177301, LOC105177302, LOC105177305, LOC105177306, LOC105177310,
LOC105177311, LOC105177313, LOC105177314, LOC105177315, LOC105177318, LOC105177319, LOC105177324, LOC105177328, LOC105177345, LOC105177351, LOC105177358, LOC105177368, LOC105177374, LOC105177381, LOC105177392, LOC105177394, LOC105177397, LOC105177399, LOC105177405, LOC105177410, LOC105177415, LOC105177431, LOC105177433, LOC105177446, LOC105177448,
LOC105177454, LOC105177467, LOC105177469, LOC105177473, LOC105177474, LOC105177476, LOC105177482, LOC105177484, LOC105177487, LOC105177488, LOC105177494, LOC105177495, LOC105177499, LOC105177501, LOC105177504, LOC105177509, LOC105177520, LOC105177521, LOC105177527, LOC105177551, LOC105177552, LOC105177554, LOC105177556, LOC105177563, LOC105177565,
LOC105177568, LOC105177575, LOC105177578, LOC105177584, LOC105177586, LOC105177593, LOC105177600, LOC105177604, LOC105177607, LOC105177612, LOC105177617, LOC105177629, LOC105177649, LOC105177652, LOC105177654, LOC105177660, LOC105177661, LOC105177667, LOC105177672, LOC105177675, LOC105177678, LOC105177679, LOC105177685, LOC105177686, LOC105177690,
LOC105177694, LOC105177698, LOC105177710, LOC105177713, LOC105177716, LOC105177720, LOC105177729, LOC105177730, LOC105177734, LOC105177735, LOC105177737, LOC105177739, LOC105177750, LOC105177766, LOC105177772, LOC105177775, LOC105177782, LOC105177784, LOC105177786, LOC105177787, LOC105177795, LOC105177799, LOC105177801, LOC105177803, LOC105177807,
LOC105177809, LOC105177810, LOC105177811, LOC105177823, LOC105177828, LOC105177832, LOC105177834, LOC105177840, LOC105177854, LOC105177895, LOC105177898, LOC105177902, LOC105177903, LOC105177912, LOC105177913, LOC105177923, LOC105177926, LOC105177938, LOC105177943, LOC105177952, LOC105177954, LOC105177960, LOC105177963, LOC105177966, LOC105177967,
LOC105177969, LOC105177971, LOC105177974, LOC105177976, LOC105177987, LOC105177989, LOC105178006, LOC105178007, LOC105178008, LOC105178019, LOC105178028, LOC105178033, LOC105178034, LOC105178040, LOC105178044, LOC105178065, LOC105178082, LOC105178087, LOC105178106, LOC105178110, LOC105178113, LOC105178116, LOC105178117, LOC105178120, LOC105178121,
LOC105178124, LOC105178131, LOC105178139, LOC105178141, LOC105178143, LOC105178150, LOC105178164, LOC105178166, LOC105178175, LOC105178178, LOC105178182, LOC105178187, LOC105178191, LOC105178201, LOC105178203, LOC105178206, LOC105178207, LOC105178210, LOC105178212, LOC105178225, LOC105178226, LOC105178231, LOC105178236, LOC105178242, LOC105178246,
LOC105178248, LOC105178250, LOC105178257, LOC105178258, LOC105178260, LOC105178265, LOC105178272, LOC105178273, LOC105178278, LOC105178279, LOC105178287, LOC105178295, LOC105178303, LOC105178308, LOC105178310, LOC105178313, LOC105178325, LOC105178331, LOC105178334, LOC105178337, LOC105178342, LOC105178348, LOC105178351, LOC105178357, LOC105178365,
LOC105178369, LOC105178401, LOC105178406, LOC105178415, LOC105178428, LOC105178437, LOC105178441, LOC105178442, LOC105178461, LOC105178469, LOC105178470, LOC105178476, LOC105178480, LOC105178484, LOC105178486, LOC105178489, LOC105178498, LOC105178507, LOC105178508, LOC105178510, LOC105178514, LOC105178529, LOC105178549, LOC105178554, LOC105178559,
LOC105178561, LOC105178574, LOC105178576, LOC105178579, LOC105178582, LOC105178584, LOC105178592, LOC105178602, LOC105178621, LOC105178625, LOC105178628, LOC105178641, LOC105178647, LOC105178648, LOC105178653, LOC105178658, LOC105178669, LOC105178671, LOC105178673, LOC105178675, LOC105178676, LOC105178687, LOC105178702, LOC105178718, LOC105178724,
LOC105178726, LOC105178727, LOC105178734, LOC105178741, LOC105178748, LOC105178758, LOC105178759, LOC105178762, LOC105178764, LOC105178765, LOC105178766, LOC105178775, LOC105178787, LOC105178798, LOC105178823, LOC105178829, LOC105178831, LOC105178832, LOC105178833, LOC105178836, LOC105178844, LOC105178845, LOC105178847, LOC105178855, LOC105178858,
LOC105178878, LOC105178888, LOC105178893, LOC105178904, LOC105178907, LOC105178913, LOC105178920, LOC105178928, LOC105178929, LOC105178934, LOC105178936, LOC105178938, LOC105178954, LOC105178956, LOC105178967, LOC105178978, LOC105178984, LOC105178997, LOC105179005, LOC105179027, LOC105179036, LOC105179042, LOC105179047, LOC105179048, LOC105179052,
LOC105179055, LOC105179057, LOC105179059, LOC105179074, LOC105179075, LOC105179077, LOC105179090, LOC105179092, LOC105179094, LOC105179096, LOC105179105, LOC105179107, LOC105179113, LOC105179120, LOC105179129, LOC105179131, LOC105179132, LOC105179139, LOC105179149, LOC105179156, LOC105179182, LOC105179183, LOC105179189, LOC105179212, LOC105179220,
LOC105179227, LOC105179230, LOC105179231, LOC105179237, LOC105179238, LOC105179240, LOC105179249, LOC105179257, LOC105179269, LOC105179271, LOC105179277, LOC105179279, LOC105179292, LOC105179301, LOC105179337, LOC105179376, LOC105179377, LOC105179383, LOC105179388, LOC105179392, LOC105179402, LOC105179406, LOC105179408, LOC105179412, LOC105179420,
LOC105179421, LOC105179422, LOC105179435, LOC105179438, LOC105179441, LOC105179442, LOC105179443, LOC105179462, LOC105179469, LOC105179478, LOC105179488, LOC105179489, LOC105179492, LOC105179498, LOC105179501, LOC105179502, LOC105179528, LOC105179532, LOC105179540, LOC105179549, LOC105179550, LOC105179556, LOC105179559, LOC105179563, LOC105179568,
LOC105179576, LOC105179586, LOC105179588, LOC105179592, LOC105179593, LOC105179594, LOC105179597, LOC105179621, LOC105179629, LOC105179636, LOC105179645, LOC105179650, LOC105179662, LOC105179665, LOC105179668, LOC105179676, LOC105179685, LOC105179688, LOC105179690, LOC105179694, LOC105179695, LOC105179698, LOC105179725, LOC105179726, LOC105179729,
LOC105179736, LOC105179741, LOC105179745, LOC105179753, LOC105179754, LOC105179755, LOC105179762, LOC105179764, LOC105179769, LOC105179773, LOC105179774, LOC105179782, LOC105179792, LOC105179799, LOC105179803, LOC105179811, LOC105179812, LOC105179814, LOC105179818, LOC105179820, LOC105179823, LOC105179833, LOC105179837, LOC105179869, LOC105179871,
LOC105179897, LOC105179898, LOC105179899, LOC105179914, LOC105179921, LOC105179926, LOC105179937, LOC105179942, LOC105179943, LOC105179968, LOC105179972, LOC105179975, LOC105179979, LOC105179993, LOC105180006, LOC105180012, LOC105180018, LOC105180031, LOC105180040, LOC105180041, LOC105180061, LOC105180088, LOC105180098, LOC105180110, LOC105180111,
LOC105180132, LOC105180139, LOC105180142, LOC105180145, LOC105180149, LOC105180150, LOC105180153, LOC105180158, LOC105180172, LOC105180175, LOC105180181, LOC105180188, LOC105180193, LOC105180200, LOC105180208, LOC105180227, LOC105180232, LOC105180235, LOC105180242, LOC105180260, LOC105180262, LOC105180266, LOC105180283, LOC105180289, LOC105180290,
LOC105180293, LOC105180305, LOC105180322, LOC105180326, LOC105180328, LOC105180331, LOC105180342, LOC105180354, LOC105180359, LOC105180370, rpl22, rps19, tRNA-His, TRNAA-CGC, TRNAA-UGC, TRNAE-CUC, TRNAG-GCC, TRNAG-UCC, TRNAH-GUG, TRNAI-UAU, TRNAK-UUU, TRNAL-AAG, TRNAL-CAA, TRNAL-CAG, TRNAL-UAA,
TRNAL-UAG, TRNAM-CAU, TRNAQ-CUG, TRNAR-ACG, TRNAR-CCG, TRNAR-UCG, TRNAR-UCU, TRNAS-AGA, TRNAS-CGA, TRNAS-GCU, TRNAS-UGA, TRNAT-CGU, TRNAT-UGU, TRNAV-AAC, TRNAV-CAC, TRNAV-UAC

Product: Dof-type zinc finger DNA-binding family protein
